# Parkinson disease - Lipotes vexillifer (Yangtze River dolphin)
KEGG pathway lve05012
Organism: Lipotes vexillifer (Yangtze River dolphin) (Eukaryotes > Animals > Mammals > Artiodactyla)
Genes are placed on KEGG's reference pathway by orthology. The organism may not use every step.
Class: Human Diseases > Neurodegenerative disease

Parkinson disease (PD) is a progressive neurodegenerative movement disorder that results primarily from the death of dopaminergic (DA) neurons in the substantia nigra pars compacta (SNc). Both environmental factors and mutations in familial PD-linked genes such as SNCA, Parkin, DJ-1, PINK1 and LRRK2 are associated with PD pathogenesis. These pathogenic mutations and environmental factors are known to cause disease due to oxidative stress, intracellular Ca2+ homeostasis impairment, mitochondrial dysfunctions and altered protein handling compromising key roles of DA neuronal function and survival. The demise of DA neurons located in the SNc leads to a drop in the dopaminergic input to the striatum, which is hypothesized to impede movement by inducing hypo and hyper activity in striatal spiny projection neurons (SPNs) of the direct (dSPNs) and indirect (iSPNs) pathways in the basal ganglia, respectively.

## Interactions and regulation (reference wiring, genes placed by orthology)
* Key: -> activation, -| inhibition, => induced expression, =| repressed expression, --- binding, -+- dissociation, ..> indirect effect, -/- lost interaction, ... state change.
* UBA1/UBA7 --- UBA52 group (UBA52, RPS27A, UBB, UBC, 103083100 [RP-L40e], 103076438 [RP-S27Ae], 103076597 [RP-S27Ae])
* PRKN -/- UBE2L6; the complex of PSMA6 group (PSMA6, PSMA2, PSMA4, PSMA8, PSMA7, PSMA5, PSMA1, PSMA3, PSMB6, PSMB7, PSMB3, PSMB2, PSMB5, PSMB1, PSMB4) + PSMC2 group (PSMC2, PSMC1, PSMC4, PSMC6, PSMC3, PSMC5, PSMD2, PSMD1, PSMD3, PSMD9, PSMD12, PSMD11, PSMD6, PSMD7, PSMD13, PSMD4, PSMD14, PSMD8, ADRM1); SNCA; GPR37; SEPTIN5; SNCAIP
* UBE2L6 --- UBA52 group
* UBA52 group --- UBA52 group
* SNCA -| the complex of PSMA6 group + PSMC2 group
* SNCA -| HSPA5
* HSPA5 -| ERN1; EIF2AK3
* EIF2AK3 -> EIF2S1
* EIF2S1 -> ATF4
* ATF4 => DDIT3
* Adenosine -> ADORA2A
* ADORA2A -> GNAL/GNAS/103085385 [GNAS]
* GNAL/GNAS/103085385 [GNAS] -> ADCY5
* ADCY5 -> 3',5'-Cyclic AMP
* 3',5'-Cyclic AMP -> PRKACA/PRKACB
* Calcium cation -> CALML4 group (CALML4, CALML5, CALML6, CALM1, CALM2, CALM3, 103074541 [CALM])
* CALML4 group -> CAMK2G group (CAMK2G, CAMK2B, CAMK2A, CAMK2D)
* CAMK2G group -> MAPT (phosphorylation)
* PRKN -> PLCG1
* PLCG1 -> D-myo-Inositol 1,4,5-trisphosphate; Diacylglycerol
* D-myo-Inositol 1,4,5-trisphosphate -> ITPR1/ITPR2/ITPR3
* ITPR1/ITPR2/ITPR3 -> Calcium cation
* PRKN -/- MAOB/MAOA
* SNCA -/- TH
* Dopamine -/- DRD2; DRD1
* DRD2 -/- GNAI2/GNAI3/GNAI1
* GNAI2/GNAI3/GNAI1 -/- ADCY5
* DRD1 -/- GNAL/GNAS/103085385 [GNAS]
* GNAL/GNAS/103085385 [GNAS] -/- ADCY5
* ADCY5 -/- 3',5'-Cyclic AMP
* 3',5'-Cyclic AMP -/- PRKACA/PRKACB
* SNCA -| SLC18A2/SLC18A1
* Rotenone -| ND1 group (ND1, ND2, ND3, ND4, ND4L, ND5, ND6, NDUFV1, NDUFV2, NDUFV3, NDUFA1, NDUFA2, NDUFA3, COXFA4, COXFA4L2, NDUFA5, NDUFA6, NDUFA7, NDUFA8, NDUFA9, NDUFA10, NDUFAB1, NDUFA11, NDUFA12, NDUFA13, NDUFB1, NDUFB2, NDUFB3, NDUFB4, NDUFB5, NDUFB6, NDUFB7, NDUFB8, NDUFB9, NDUFB10, NDUFB11, NDUFS1, NDUFS2, NDUFS3, NDUFS4, NDUFS5, NDUFS6, NDUFS7, NDUFS8, NDUFC1, NDUFC2, 103085270 [ND6], 103078335 [NDUFB6])
* Manganese -| SDHA group (SDHA, SDHB, SDHC, SDHD)
* 1-Methyl-4-phenylpyridinium -| ND1 group
* PINK1 -| ND1 group
* SNCA -| ND1 group
* Calcium cation -> VDAC1 group (VDAC1, SLC25A31, SLC25A4, SLC25A6, SLC25A5, PPIF, VDAC2, VDAC3)
* VDAC1 group -> CYCS group (CYCS, 103069156 [CYC], 103079638 [CYC], 103083173 [CYC])
* CYCS group -> CASP9
* CASP9 -> CASP3
* TRAP1 -| CYCS group
* PINK1 -/- HTRA2
* HTRA2 -| CYCS group
* APAF1 -> CASP9
* Maneb -| UQCRFS1 group (UQCRFS1, CYTB, CYC1, UQCRC1, UQCRC2, UQCRH, UQCRB, UQCRQ, UQCR10, UQCR11, 103087521 [UQCRFS1], 103080944 [QCR6], 103079404 [QCR7], 103088883 [QCR8], 103068399 [QCR10], 103082886 [QCR10])
* PINK1 -/- PRKN
* PRKN -/- MFN1/MFN2
* PARK7 -/- BCL2L1
* BCL2L1 -/- BAX
* BAX -> CYCS group
* PRKN -/- BAX
* SNCA -| KIF5C group (KIF5C, KIF5B, KIF5A, KLC3, KLC2, KLC1, KLC4)
* TUBA4A group (TUBA4A, TUBAL3, TUBA1B, TUBA1A, TUBA1C, TUBA8, 103073687 [TUBA], 103082790 [TUBA], 103086172 [TUBA], 103088880 [TUBA]) --- TUBB6 group (TUBB6, TUBB2A, TUBB, TUBB4B, TUBB4A, TUBB1, 103075538 [TUBB], 103082376 [TUBB])
* Reactive oxygen species -| KEAP1; TXN/TXN2
* TXN/TXN2 -| DAXX
* DAXX -> MAPK10/MAPK8/MAPK9
* KEAP1 -| NFE2L2
* NFE2L2 => TXN/TXN2
* DAXX -/- PARK7; TP53
* PARK7 -/- DAXX; NFE2L2; TP53
* TP53 => DUSP1

## Genes
* SDHA (103090475): succinate dehydrogenase [ubiquinone] flavoprotein subunit, mitochondrial [K00234; EC 1.3.5.1]
* SDHB (103078950): succinate dehydrogenase [ubiquinone] iron-sulfur subunit, mitochondrial [K00235; EC 1.3.5.1]
* SDHC (103086971): succinate dehydrogenase cytochrome b560 subunit, mitochondrial isoform X1 [K00236]
* SDHD (103087853): succinate dehydrogenase [ubiquinone] cytochrome b small subunit, mitochondrial isoform X1 [K00237]
* MAOB (103076372): amine oxidase [flavin-containing] B [K00274; EC 1.4.3.4]
* MAOA (103076637): amine oxidase [flavin-containing] A [K00274; EC 1.4.3.4]
* UQCRFS1 (103076796): cytochrome b-c1 complex subunit Rieske, mitochondrial-like [K00411; EC 7.1.1.8]
* 103087521: cytochrome b-c1 complex subunit Rieske, mitochondrial-like [K00411; EC 7.1.1.8]
* CYTB (3802092): cytochrome b [K00412]
* CYC1 (103081975): cytochrome c1, heme protein, mitochondrial-like [K00413]
* UQCRC1 (103089566): cytochrome b-c1 complex subunit 1, mitochondrial-like [K00414]
* UQCRC2 (103072340): cytochrome b-c1 complex subunit 2, mitochondrial-like [K00415]
* 103080944: cytochrome b-c1 complex subunit 6, mitochondrial-like [K00416]
* UQCRH (103090168): cytochrome b-c1 complex subunit 6, mitochondrial-like [K00416]
* 103079404: cytochrome b-c1 complex subunit 7-like [K00417]
* UQCRB (103081405): cytochrome b-c1 complex subunit 7-like [K00417]
* UQCRQ (103071217): cytochrome b-c1 complex subunit 8-like [K00418]
* 103088883: cytochrome b-c1 complex subunit 8-like [K00418]
* UQCR10 (103085535): cytochrome b-c1 complex subunit 9-like [K00419]
* 103068399: cytochrome b-c1 complex subunit 10-like [K00420]
* 103082886: cytochrome b-c1 complex subunit 10-like [K00420]
* UQCR11 (103083511): cytochrome b-c1 complex subunit 10-like [K00420]
* TH (103086024): tyrosine 3-monooxygenase [K00501; EC 1.14.16.2]
* PLCG1 (103068930): 1-phosphatidylinositol 4,5-bisphosphate phosphodiesterase gamma-1 isoform X1 [K01116; EC 3.1.4.11]
* APAF1 (103069785): apoptotic protease-activating factor 1 isoform X1 [K02084]
* ATP8 (3802096): ATP synthase F0 subunit 8 [K02125]
* ATP6 (3802097): ATP synthase F0 subunit 6 [K02126]
* ATP5PB (103070520): ATP synthase F(0) complex subunit B1, mitochondrial [K02127]
* 103074026: ATP synthase F(0) complex subunit C1, mitochondrial-like [K02128]
* ATP5MC1 (103079342): ATP synthase F(0) complex subunit C1, mitochondrial isoform X1 [K02128]
* ATP5MC3 (103089849): ATP synthase F(0) complex subunit C3, mitochondrial [K02128]
* 103091253: ATP synthase F(0) complex subunit C1, mitochondrial-like [K02128]
* ATP5PF (103088939): ATP synthase-coupling factor 6, mitochondrial isoform X1 [K02131]
* ATP5F1A (103073988): ATP synthase subunit alpha, mitochondrial isoform X1 [K02132]
* ATP5F1B (103078143): ATP synthase subunit beta, mitochondrial [K02133; EC 7.1.2.2]
* ATP5F1D (103070384): ATP synthase subunit delta, mitochondrial [K02134]
* ATP5F1E (103082578): ATP synthase subunit epsilon, mitochondrial-like [K02135]
* ATP5F1C (103087229): ATP synthase subunit gamma, mitochondrial isoform X1 [K02136]
* ATP5PO (103077125): ATP synthase subunit O, mitochondrial [K02137]
* ATP5PD (103083487): ATP synthase subunit d, mitochondrial isoform X1 [K02138]
* BAX (103084066): apoptosis regulator BAX isoform X1 [K02159]
* CALML4 (103072156): LOW QUALITY PROTEIN: calmodulin-like protein 4 [K02183]
* 103074541: LOW QUALITY PROTEIN: calmodulin-like protein 1-like [K02183]
* CALML5 (103074817): calmodulin-like protein 5 [K02183]
* CALML6 (103079915): calmodulin-like protein 6 [K02183]
* CALM1 (103080762): calmodulin isoform X1 [K02183]
* CALM2 (103087479): calmodulin [K02183]
* CALM3 (103091655): calmodulin [K02183]
* CASP3 (103073819): caspase-3 [K02187; EC 3.4.22.56]
* COX1 (3802094): cytochrome c oxidase subunit I [K02256; EC 7.1.1.9]
* COX2 (3802095): cytochrome c oxidase subunit II [K02261]
* COX3 (3802098): cytochrome c oxidase subunit III [K02262]
* COX4I2 (103081720): cytochrome c oxidase subunit 4 isoform 2, mitochondrial-like [K02263]
* COX4I1 (103086428): cytochrome c oxidase subunit 4 isoform 1, mitochondrial-like [K02263]
* COX5A (103074089): cytochrome c oxidase subunit 5A, mitochondrial-like [K02264]
* COX5B (103085487): cytochrome c oxidase subunit 5B, mitochondrial-like [K02265]
* COX6A2 (103073019): cytochrome c oxidase subunit 6A2, mitochondrial-like [K02266]
* COX6A1 (103080257): cytochrome c oxidase subunit 6A1, mitochondrial-like [K02266]
* COX6B1 (103072827): cytochrome c oxidase subunit 6B1-like [K02267]
* COX6C (103073864): cytochrome c oxidase subunit 6C-like [K02268]
* COX7A2L (103072782): cytochrome c oxidase subunit 7A-related protein, mitochondrial-like [K02270]
* COX7A2 (103076103): cytochrome c oxidase subunit 7A2, mitochondrial-like [K02270]
* COX7A1 (103081207): cytochrome c oxidase subunit 7A1, mitochondrial-like [K02270]
* COX7B (103071977): cytochrome c oxidase subunit 7B, mitochondrial-like isoform X1 [K02271]
* 103079623: cytochrome c oxidase subunit 7B2, mitochondrial-like [K02271]
* 103082153: cytochrome c oxidase subunit 7B, mitochondrial-like [K02271]
* COX8C (103087636): cytochrome c oxidase subunit 8C, mitochondrial-like [K02273]
* DAXX (103090937): death domain-associated protein 6 [K02308]
* PSMA1 (103069007): proteasome subunit alpha type-1 [K02725; EC 3.4.25.1]
* PSMA2 (103090266): proteasome subunit alpha type-2 [K02726; EC 3.4.25.1]
* PSMA3 (103068482): proteasome subunit alpha type-3 isoform X1 [K02727; EC 3.4.25.1]
* PSMA4 (103090565): proteasome subunit alpha type-4 isoform X1 [K02728; EC 3.4.25.1]
* PSMA5 (103082551): proteasome subunit alpha type-5 isoform X1 [K02729; EC 3.4.25.1]
* PSMA6 (103091594): proteasome subunit alpha type-6 isoform X1 [K02730; EC 3.4.25.1]
* PSMA8 (103081322): proteasome subunit alpha type-7-like [K02731; EC 3.4.25.1]
* PSMA7 (103090592): proteasome subunit alpha type-7 isoform X1 [K02731; EC 3.4.25.1]
* PSMB1 (103083250): proteasome subunit beta type-1 [K02732; EC 3.4.25.1]
* PSMB2 (103081848): proteasome subunit beta type-2 isoform X1 [K02734; EC 3.4.25.1]
* PSMB3 (103091596): proteasome subunit beta type-3 [K02735; EC 3.4.25.1]
* PSMB4 (103084895): proteasome subunit beta type-4 [K02736; EC 3.4.25.1]
* PSMB5 (103085033): proteasome subunit beta type-5 isoform X1 [K02737; EC 3.4.25.1]
* PSMB6 (103070206): proteasome subunit beta type-6 [K02738; EC 3.4.25.1]
* PSMB7 (103081742): proteasome subunit beta type-7 [K02739; EC 3.4.25.1]
* 103083100: ubiquitin-60S ribosomal protein L40-like [K02927]
* UBA52 (103089371): ubiquitin-60S ribosomal protein L40 [K02927]
* 103076438: ubiquitin-40S ribosomal protein S27a-like [K02977]
* 103076597: ubiquitin-40S ribosomal protein S27a-like [K02977]
* RPS27A (103088763): ubiquitin-40S ribosomal protein S27a [K02977]
* PSMD2 (103085858): 26S proteasome non-ATPase regulatory subunit 2 isoform X1 [K03028]
* PSMD4 (103082326): 26S proteasome non-ATPase regulatory subunit 4 [K03029]
* PSMD14 (103068356): 26S proteasome non-ATPase regulatory subunit 14 [K03030]
* PSMD8 (103091366): 26S proteasome non-ATPase regulatory subunit 8 [K03031]
* PSMD1 (103080608): 26S proteasome non-ATPase regulatory subunit 1 isoform X1 [K03032]
* PSMD3 (103078592): 26S proteasome non-ATPase regulatory subunit 3 [K03033]
* PSMD12 (103082498): 26S proteasome regulatory subunit N5 [K03035]
* PSMD11 (103090213): 26S proteasome non-ATPase regulatory subunit 11 [K03036]
* PSMD6 (103073250): 26S proteasome non-ATPase regulatory subunit 6 isoform X1 [K03037]
* PSMD7 (103091442): 26S proteasome regulatory subunit N8 [K03038]
* PSMD13 (103074176): 26S proteasome non-ATPase regulatory subunit 13 isoform X1 [K03039]
* PSMC2 (103085308): LOW QUALITY PROTEIN: 26S protease regulatory subunit 7 [K03061]
* PSMC1 (103081489): 26S protease regulatory subunit 4 isoform X1 [K03062]
* PSMC4 (103086271): 26S protease regulatory subunit 6B isoform X1 [K03063]
* PSMC6 (103070666): 26S protease regulatory subunit 10B [K03064]
* PSMC3 (103074219): 26S protease regulatory subunit 6A [K03065]
* PSMC5 (103076910): 26S protease regulatory subunit 8 [K03066]
* UBA1 (103087883): ubiquitin-like modifier-activating enzyme 1 isoform X1 [K03178; EC 6.2.1.45]
* EIF2S1 (103070796): eukaryotic translation initiation factor 2 subunit 1 [K03237]
* TXN (103069430): thioredoxin [K03671]
* TXN2 (103090867): thioredoxin [K03671]
* ND1 (3802087): NADH dehydrogenase subunit 1 [K03878; EC 7.1.1.2]
* ND2 (3802093): NADH dehydrogenase subunit 2 [K03879; EC 7.1.1.2]
* ND3 (3802099): NADH dehydrogenase subunit 3 [K03880; EC 7.1.1.2]
* ND4 (3802089): NADH dehydrogenase subunit 4 [K03881; EC 7.1.1.2]
* ND4L (3802088): NADH dehydrogenase subunit 4L [K03882; EC 7.1.1.2]
* ND5 (3802090): NADH dehydrogenase subunit 5 [K03883; EC 7.1.1.2]
* 103085270: NADH-ubiquinone oxidoreductase chain 6-like [K03884; EC 7.1.1.2]
* ND6 (3802091): NADH dehydrogenase subunit 6 [K03884; EC 7.1.1.2]
* NDUFS1 (103073569): NADH-ubiquinone oxidoreductase 75 kDa subunit, mitochondrial isoform X1 [K03934; EC 7.1.1.2]
* NDUFS2 (103084921): NADH dehydrogenase [ubiquinone] iron-sulfur protein 2, mitochondrial [K03935; EC 7.1.1.2]
* NDUFS3 (103072944): NADH dehydrogenase [ubiquinone] iron-sulfur protein 3, mitochondrial [K03936; EC 7.1.1.2]
* NDUFS4 (103084967): NADH dehydrogenase [ubiquinone] iron-sulfur protein 4, mitochondrial [K03937]
* NDUFS5 (103090037): NADH dehydrogenase [ubiquinone] iron-sulfur protein 5 [K03938]
* NDUFS6 (103087074): NADH dehydrogenase [ubiquinone] iron-sulfur protein 6, mitochondrial [K03939]
* NDUFS7 (103085530): NADH dehydrogenase [ubiquinone] iron-sulfur protein 7, mitochondrial [K03940; EC 7.1.1.2]
* NDUFS8 (103068684): NADH dehydrogenase [ubiquinone] iron-sulfur protein 8, mitochondrial [K03941; EC 7.1.1.2]
* NDUFV1 (103069803): NADH dehydrogenase [ubiquinone] flavoprotein 1, mitochondrial isoform X1 [K03942; EC 7.1.1.2]
* NDUFV2 (103077470): NADH dehydrogenase [ubiquinone] flavoprotein 2, mitochondrial [K03943; EC 7.1.1.2]
* NDUFV3 (103082014): NADH dehydrogenase [ubiquinone] flavoprotein 3, mitochondrial [K03944]
* NDUFA1 (103091475): NADH dehydrogenase [ubiquinone] 1 alpha subcomplex subunit 1-like [K03945]
* NDUFA2 (103078685): NADH dehydrogenase [ubiquinone] 1 alpha subcomplex subunit 2 [K03946]
* NDUFA3 (103085823): NADH dehydrogenase [ubiquinone] 1 alpha subcomplex subunit 3 [K03947]
* COXFA4 (103071324): NADH dehydrogenase [ubiquinone] 1 alpha subcomplex subunit 4 [K03948]
* COXFA4L2 (103072179): NADH dehydrogenase [ubiquinone] 1 alpha subcomplex subunit 4-like 2 [K03948]
* NDUFA5 (103083475): NADH dehydrogenase [ubiquinone] 1 alpha subcomplex subunit 5-like isoform X1 [K03949]
* NDUFA6 (103071560): LOW QUALITY PROTEIN: NADH dehydrogenase [ubiquinone] 1 alpha subcomplex subunit 6 [K03950]
* NDUFA7 (103070385): NADH dehydrogenase [ubiquinone] 1 alpha subcomplex subunit 7 [K03951]
* NDUFA8 (103091533): NADH dehydrogenase [ubiquinone] 1 alpha subcomplex subunit 8 [K03952]
* NDUFA9 (103076341): NADH dehydrogenase [ubiquinone] 1 alpha subcomplex subunit 9, mitochondrial [K03953]
* NDUFA10 (103079926): NADH dehydrogenase [ubiquinone] 1 alpha subcomplex subunit 10, mitochondrial [K03954]
* NDUFAB1 (103089500): acyl carrier protein, mitochondrial [K03955]
* NDUFA11 (103078571): NADH dehydrogenase [ubiquinone] 1 alpha subcomplex subunit 11 [K03956]
* NDUFB1 (103087083): uncharacterized protein LOC103087083 [K03957]
* NDUFB2 (103078980): NADH dehydrogenase [ubiquinone] 1 beta subcomplex subunit 2, mitochondrial [K03958]
* NDUFB3 (103076071): NADH dehydrogenase [ubiquinone] 1 beta subcomplex subunit 3 [K03959]
* NDUFB4 (103072640): NADH dehydrogenase [ubiquinone] 1 beta subcomplex subunit 4 [K03960]
* NDUFB5 (103082087): NADH dehydrogenase [ubiquinone] 1 beta subcomplex subunit 5, mitochondrial isoform X1 [K03961]
* 103078335: NADH dehydrogenase [ubiquinone] 1 beta subcomplex subunit 6-like [K03962]
* NDUFB6 (103084259): NADH dehydrogenase [ubiquinone] 1 beta subcomplex subunit 6 isoform X1 [K03962]
* NDUFB7 (103070606): NADH dehydrogenase [ubiquinone] 1 beta subcomplex subunit 7 [K03963]
* NDUFB8 (103086990): NADH dehydrogenase [ubiquinone] 1 beta subcomplex subunit 8, mitochondrial isoform X1 [K03964]
* NDUFB9 (103086643): NADH dehydrogenase [ubiquinone] 1 beta subcomplex subunit 9 isoform X1 [K03965]
* NDUFB10 (103090568): NADH dehydrogenase [ubiquinone] 1 beta subcomplex subunit 10 [K03966]
* NDUFC1 (103070556): NADH dehydrogenase [ubiquinone] 1 subunit C1, mitochondrial [K03967]
* NDUFC2 (103080397): NADH dehydrogenase [ubiquinone] 1 subunit C2 [K03968]
* DRD1 (103077666): D(1A) dopamine receptor [K04144]
* DRD2 (103091269): D(2) dopamine receptor isoform X1 [K04145]
* GPR37 (103086152): prosaposin receptor GPR37 [K04243]
* ADORA2A (103076694): adenosine receptor A2a [K04266]
* PRKACA (103074112): cAMP-dependent protein kinase catalytic subunit alpha isoform X1 [K04345; EC 2.7.11.11]
* PRKACB (103077464): cAMP-dependent protein kinase catalytic subunit beta [K04345; EC 2.7.11.11]
* ATF4 (103083306): cyclic AMP-dependent transcription factor ATF-4 [K04374]
* MAPT (103090402): microtubule-associated protein tau isoform X1 [K04380]
* CASP9 (103086745): caspase-9 isoform X1 [K04399; EC 3.4.22.62]
* MAPK10 (103078792): mitogen-activated protein kinase 10 isoform X1 [K04440; EC 2.7.11.24]
* MAPK8 (103084630): mitogen-activated protein kinase 8 isoform X1 [K04440; EC 2.7.11.24]
* MAPK9 (103087676): mitogen-activated protein kinase 9 isoform X1 [K04440; EC 2.7.11.24]
* TP53 (103089875): cellular tumor antigen p53 isoform X1 [K04451]
* DDIT3 (103069139): DNA damage-inducible transcript 3 protein isoform X1 [K04452]
* CAMK2G (103072903): calcium/calmodulin-dependent protein kinase type II subunit gamma [K04515; EC 2.7.11.17]
* CAMK2B (103075213): calcium/calmodulin-dependent protein kinase type II subunit beta isoform X1 [K04515; EC 2.7.11.17]
* CAMK2A (103081366): calcium/calmodulin-dependent protein kinase type II subunit alpha isoform X1 [K04515; EC 2.7.11.17]
* CAMK2D (103088458): LOW QUALITY PROTEIN: calcium/calmodulin-dependent protein kinase type II subunit delta [K04515; EC 2.7.11.17]
* SNCA (103075520): alpha-synuclein isoform X1 [K04528]
* UBE2L6 (103090749): ubiquitin/ISG15-conjugating enzyme E2 L6 [K04553; EC 2.3.2.23]
* UBE2J2 (103086221): ubiquitin-conjugating enzyme E2 J2 isoform X1 [K04554; EC 2.3.2.23]
* UBE2G2 (103080017): ubiquitin-conjugating enzyme E2 G2 [K04555; EC 2.3.2.23]
* PRKN (103072488): E3 ubiquitin-protein ligase parkin [K04556; EC 2.3.2.31]
* SEPTIN5 (103080043): septin-5 [K04557]
* SNCAIP (103077509): synphilin-1 [K04558]
* SOD1 (103072982): superoxide dismutase [Cu-Zn] isoform X1 [K04565; EC 1.15.1.1]
* BCL2L1 (103080887): bcl-2-like protein 1 isoform X1 [K04570]
* GNAI2 (103077308): LOW QUALITY PROTEIN: guanine nucleotide-binding protein G(i) subunit alpha-2 [K04630]
* GNAI3 (103080185): guanine nucleotide-binding protein G(k) subunit alpha [K04630]
* GNAI1 (103081367): guanine nucleotide-binding protein G(i) subunit alpha-1 isoform X1 [K04630]
* 103085385: guanine nucleotide-binding protein G(s) subunit alpha [K04632]
* GNAS (103089051): guanine nucleotide-binding protein G(s) subunit alpha isoforms XLas-like [K04632]
* GNAL (103070661): guanine nucleotide-binding protein G(olf) subunit alpha [K04633]
* ITPR1 (103079294): inositol 1,4,5-trisphosphate receptor type 1 isoform X1 [K04958]
* ITPR2 (103078697): inositol 1,4,5-trisphosphate receptor type 2 [K04959]
* ITPR3 (103070387): inositol 1,4,5-trisphosphate receptor type 3 [K04960]
* RYR3 (103087389): ryanodine receptor 3 [K04963]
* SLC6A3 (103087626): sodium-dependent dopamine transporter [K05036]
* UCHL1 (103069363): ubiquitin carboxyl-terminal hydrolase isozyme L1 [K05611; EC 3.4.19.12]
* NFE2L2 (103071090): nuclear factor erythroid 2-related factor 2 isoform X1 [K05638]
* PARK7 (103082032): protein DJ-1 [K05687; EC 3.5.1.124]
* PINK1 (103070110): serine/threonine-protein kinase PINK1, mitochondrial [K05688; EC 2.7.11.1]
* VDAC1 (103073695): voltage-dependent anion-selective channel protein 1 isoform X1 [K05862]
* SLC25A31 (103068650): ADP/ATP translocase 4 [K05863]
* SLC25A4 (103075399): ADP/ATP translocase 1 [K05863]
* SLC25A6 (103083138): ADP/ATP translocase 3 [K05863]
* SLC25A5 (103091053): ADP/ATP translocase 2 [K05863]
* MFN2 (103081252): mitofusin-2 [K06030; EC 3.6.5.-]
* ADRM1 (103089187): proteasomal ubiquitin receptor ADRM1 isoform X1 [K06691]
* PSMD9 (103087425): 26S proteasome non-ATPase regulatory subunit 9 isoform X1 [K06693]
* TUBA4A (103072784): tubulin alpha-4A chain isoform X1 [K07374]
* 103073687: tubulin alpha-3 chain-like [K07374]
* TUBAL3 (103075111): LOW QUALITY PROTEIN: tubulin alpha chain-like 3 [K07374]
* TUBA1B (103080842): tubulin alpha-1B chain [K07374]
* TUBA1A (103081399): tubulin alpha-1A chain [K07374]
* TUBA1C (103081669): tubulin alpha-1C chain isoform X1 [K07374]
* 103082790: tubulin alpha-1D chain-like [K07374]
* 103086172: tubulin alpha-1B chain-like [K07374]
* 103088880: tubulin alpha-3 chain-like [K07374]
* TUBA8 (103089420): tubulin alpha-8 chain isoform X1 [K07374]
* TUBB6 (103071960): tubulin beta [K07375]
* 103075538: tubulin beta [K07375]
* TUBB2A (103076433): tubulin beta [K07375]
* TUBB (103080542): tubulin beta [K07375]
* TUBB4B (103082226): tubulin beta [K07375]
* TUBB4A (103082231): tubulin beta [K07375]
* 103082376: tubulin beta [K07375]
* TUBB1 (103086225): tubulin beta [K07375]
* ADCY5 (103091169): adenylate cyclase type 5 isoform X1 [K08045; EC 4.6.1.1]
* SLC18A2 (103075046): synaptic vesicular amine transporter [K08155]
* SLC18A1 (103084206): chromaffin granule amine transporter [K08155]
* HTRA2 (103086746): serine protease HTRA2, mitochondrial isoform X1 [K08669; EC 3.4.21.108]
* 103069156: cytochrome c [K08738]
* CYCS (103075495): cytochrome c [K08738]
* 103079638: cytochrome c [K08738]
* 103083173: cytochrome c [K08738]
* UBC (103073829): polyubiquitin-C [K08770]
* UBB (103076303): polyubiquitin-C isoform X1 [K08770]
* LRRK2 (103070824): leucine-rich repeat serine/threonine-protein kinase 2-like [K08844; EC 2.7.11.1]
* ERN1 (103088377): LOW QUALITY PROTEIN: serine/threonine-protein kinase/endoribonuclease IRE1 [K08852; EC 2.7.11.1, 3.1.26.-]
* EIF2AK3 (103068759): eukaryotic translation initiation factor 2-alpha kinase 3 isoform X1 [K08860; EC 2.7.11.1]
* TRAP1 (103071188): TNF receptor-associated protein 1 [K09488]
* HSPA5 (103072929): 78 kDa glucose-regulated protein [K09490; EC 5.6.1.10]
* PPIF (103085453): peptidyl-prolyl cis-trans isomerase F, mitochondrial [K09565; EC 5.2.1.8]
* KIF5C (103078179): kinesin heavy chain isoform 5C isoform X1 [K10396; EC 5.6.1.3]
* KIF5B (103082708): kinesin-1 heavy chain [K10396; EC 5.6.1.3]
* KIF5A (103090709): kinesin heavy chain isoform 5A isoform X1 [K10396; EC 5.6.1.3]
* KLC3 (103076644): kinesin light chain 3 [K10407]
* KLC2 (103079326): kinesin light chain 2 isoform X1 [K10407]
* KLC1 (103080302): kinesin light chain 1 isoform X1 [K10407]
* KLC4 (103081141): kinesin light chain 4 isoform X1 [K10407]
* KEAP1 (103083057): kelch-like ECH-associated protein 1 [K10456]
* UBE2G1 (103069736): ubiquitin-conjugating enzyme E2 G1 [K10575; EC 2.3.2.23]
* UBE2J1 (103085565): ubiquitin-conjugating enzyme E2 J1 [K10578; EC 2.3.2.23]
* UBA7 (103073168): ubiquitin-like modifier-activating enzyme 7 [K10698; EC 6.2.1.45]
* NDUFB11 (103086989): NADH dehydrogenase [ubiquinone] 1 beta subcomplex subunit 11, mitochondrial isoform X1 [K11351]
* NDUFA12 (103072085): NADH dehydrogenase [ubiquinone] 1 alpha subcomplex subunit 12 isoform X1 [K11352]
* NDUFA13 (103073963): NADH dehydrogenase [ubiquinone] 1 alpha subcomplex subunit 13 [K11353]
* SLC39A2 (103071164): solute carrier family 39 (zinc transporter), member 1/2/3 [K14709]
* SLC39A1 (103086925): solute carrier family 39 (zinc transporter), member 1/2/3 [K14709]
* SLC39A3 (103090317): solute carrier family 39 (zinc transporter), member 1/2/3 [K14709]
* SLC39A4 (103072510): solute carrier family 39 (zinc transporter), member 4 [K14710]
* SLC39A5 (103084189): solute carrier family 39 (zinc transporter), member 5 [K14711]
* SLC39A6 (103076815): solute carrier family 39 (zinc transporter), member 6 [K14712]
* SLC39A7 (103086934): solute carrier family 39 (zinc transporter), member 7 [K14713]
* SLC39A8 (103068373): solute carrier family 39 (zinc transporter), member 8 [K14714]
* SLC39A9 (103086634): solute carrier family 39 (zinc transporter), member 9 [K14715]
* SLC39A10 (103075401): solute carrier family 39 (zinc transporter), member 10 [K14716]
* SLC39A11 (103091472): solute carrier family 39 (zinc transporter), member 11 [K14717]
* SLC39A13 (103074503): solute carrier family 39 (zinc transporter), member 13 [K14719]
* SLC39A14 (103070257): solute carrier family 39 (zinc transporter), member 14 [K14720]
* VDAC2 (103087514): voltage-dependent anion-selective channel protein 2 isoform X1 [K15040]
* VDAC3 (103087912): voltage-dependent anion-selective channel protein 3 isoform X1 [K15041]
* MCU (103070730): calcium uniporter protein, mitochondrial [K20858]
* DUSP1 (103073987): dual specificity protein phosphatase 1 [K21278; EC 3.1.3.16, 3.1.3.48]
* MFN1 (103084748): mitofusin 1 [K21356; EC 3.6.5.-]
* SLC11A2 (103068514): natural resistance-associated macrophage protein 2 [K21398]
